Protein homeostasis > protein quality control > smallHsp holdase chaperone activities > class-C-II protein
Physcomitrium patens, MapMan bin assignment (PLAZA 5.0)

Identifier: 19.1.8.2
Parent bin: Protein homeostasis > protein quality control > smallHsp holdase chaperone activities

Genes assigned to this bin (3):
- Pp3c21_6480
- Pp3c21_6510
- LOC112290350 (17.3 kDa class II heat shock protein)
